Coenzyme metabolism > tetrahydrofolate metabolism > pterin biosynthesis > Nudix-type hydrolase
Brassica napus, MapMan bin assignment (PLAZA 5.0)

Identifier: 7.5.2.2
Parent bin: Coenzyme metabolism > tetrahydrofolate metabolism > pterin biosynthesis

Genes assigned to this bin (3):
- C04p37630
- A02p15320
- C02p25170
